Pathway: Ribosome biogenesis in eukaryotes - Seriola lalandi dorsalis (Yellowtail amberjack)
KEGG pathway slal03008
Organism: Seriola lalandi dorsalis (Yellowtail amberjack) (Eukaryotes > Animals > Fishes > other Teleostei)
Derived from the reference map by orthology, which does not show that the pathway is active here.
Class: Genetic Information Processing > Translation

Ribosomes are the cellular factories responsible for making proteins. In eukaryotes, ribosome biogenesis involves the production and correct assembly of four rRNAs and about 80 ribosomal proteins. It requires hundreds of factors not present in the mature particle. In the absence of these proteins, ribosome biogenesis is stalled and cell growth is terminated even under optimal growth conditions. The primary pre-rRNA transcript is assembled into the 90S pre-ribosome, which contains both 40S and 60S assembly factors. Within this complex, the pre-rRNA is cleaved. pre-60S ribosomes are subjected to several sequential processing steps in the nucleoplasm involving numerous assembly intermediates before it is exported to the cytoplasm and matured into the 60S ribosomal subunit. The pre-40S ribosome is matured to the small ribosomal subunit in the cytoplasm by cleavage.

Genes:
* pop1 (111664182): ribonucleases P/MRP protein subunit POP1 [K01164; EC 3.1.26.5]
* 111651415: 5S ribosomal RNA [K01981]
* 111651473: 5S ribosomal RNA [K01981]
* 111656633: casein kinase II subunit alpha'-like [K03097; EC 2.7.11.1]
* csnk2a2b (111658769): casein kinase II subunit alpha' isoform X1 [K03097; EC 2.7.11.1]
* 111664942: casein kinase II subunit alpha-like [K03097; EC 2.7.11.1]
* 111668630: casein kinase II subunit alpha isoform X1 [K03097; EC 2.7.11.1]
* csnk2b (111651727): casein kinase II subunit beta [K03115]
* 111664932: casein kinase II subunit beta [K03115]
* eif6 (111644395): translation initiation factor 6 [K03264]
* 111644307: ribonuclease P/MRP protein subunit POP5-like [K03537; EC 3.1.26.5]
* pop5 (111644955): ribonuclease P/MRP protein subunit POP5 [K03537; EC 3.1.26.5]
* pop4 (111647655): ribonuclease P protein subunit p29 isoform X1 [K03538; EC 3.1.26.5]
* rpp30 (111657175): ribonuclease P protein subunit p30 isoform X1 [K03539; EC 3.1.26.5]
* drosha (111645782): ribonuclease 3 [K03685; EC 3.1.26.3]
* gtpbp4 (111647064): nucleolar GTP-binding protein [K06943]
* riok1 (111657050): serine\/threonine-protein kinase RIO1 [K07178; EC 2.7.11.1]
* 111654269: serine\/threonine-protein kinase RIO2-like [K07179; EC 2.7.11.1]
* riok2 (111660259): serine\/threonine-protein kinase RIO2 [K07179; EC 2.7.11.1]
* nmd3 (111654398): 60S ribosomal export protein NMD3 [K07562]
* ran (111662736): GTP-binding nuclear protein Ran [K07936]
* rcl1 (111652984): RNA 3'-terminal phosphate cyclase-like protein [K11108]
* gar1 (111648305): H/ACA ribonucleoprotein complex subunit 1 [K11128]
* nop10 (111661684): H/ACA ribonucleoprotein complex subunit 3 [K11130]
* dkc1 (111659507): H/ACA ribonucleoprotein complex subunit 4 [K11131; EC 5.4.99.-]
* 111656724: RNA-binding protein NOB1-like [K11883]
* xrn1 (111652960): 5'-3' exoribonuclease 1 [K12618; EC 3.1.13.-]
* xrn2 (111645237): 5'-3' exoribonuclease 2 isoform X1 [K12619; EC 3.1.13.-]
* snu13 (111672008): U4/U6 small nuclear ribonucleoprotein SNU13 [K12845]
* rexo2 (111653902): oligoribonuclease [K13288; EC 3.1.-.-]
* nxf1a (111655825): nuclear RNA export factor 1 isoform X1 [K14284]
* nxt2 (111646479): NTF2-related export protein 2-like [K14285]
* 111651837: NTF2-related export protein 2-like [K14285]
* 111653987: NTF2-related export protein 2-like [K14285]
* xpo1a (111659451): exportin-1-like [K14290]
* xpo1b (111669467): exportin-1 [K14290]
* 111653500: small nucleolar RNA U3 [K14483]
* 111659916: small nucleolar RNA U3 [K14483]
* nat10 (111661657): N-acetyltransferase 10 [K14521; EC 2.3.1.-]
* rpp38 (111650857): ribonuclease P protein subunit p38 [K14523; EC 3.1.26.5]
* 111649506: uncharacterized protein LOC111649506 [K14525; EC 3.1.26.5]
* rpp25l (111657443): ribonuclease P protein subunit p25-like protein [K14525; EC 3.1.26.5]
* 111658542: ribonuclease P protein subunit p25-like protein [K14525; EC 3.1.26.5]
* pop7 (111646991): ribonuclease P protein subunit p20 [K14527; EC 3.1.26.5]
* rpp40 (111657053): ribonuclease P protein subunit p40 [K14530; EC 3.1.26.5]
* efl1 (111669299): ribosome assembly protein 1 [K14536; EC 3.6.5.-]
* gnl2 (111661617): nuclear GTP-binding protein [K14537]
* gnl3l (111649283): nuclear GTP-binding protein [K14538]
* gnl3 (111667801): nuclear GTP-binding protein [K14538]
* lsg1 (111651418): large subunit GTPase 1 [K14539; EC 3.6.1.-]
* nol6 (111651564): U3 small nucleolar RNA-associated protein 22 [K14544]
* rrp7a (111673750): ribosomal RNA-processing protein 7 [K14545]
* wdr43 (111656289): U3 small nucleolar RNA-associated protein 5 [K14546]
* utp4 (111647767): U3 small nucleolar RNA-associated protein 4 [K14548]
* utp15 (111654886): U3 small nucleolar RNA-associated protein 15 [K14549]
* heatr1 (111657046): U3 small nucleolar RNA-associated protein 10 [K14550]
* wdr75 (111667468): NET1-associated nuclear protein 1 (U3 small nucleolar RNA-associated protein 17) [K14552]
* 111646303: U3 small nucleolar RNA-associated protein 18 [K14553]
* wdr36 (111651805): U3 small nucleolar RNA-associated protein 21 [K14554]
* tbl3 (111667546): U3 small nucleolar RNA-associated protein 13 [K14555]
* wdr3 (111652116): U3 small nucleolar RNA-associated protein 12 [K14556]
* utp6 (111650963): U3 small nucleolar RNA-associated protein 6 [K14557]
* pwp2h (111670373): periodic tryptophan protein 2 [K14558]
* mphosph10 (111668361): U3 small nucleolar RNA-associated protein MPP10 [K14559]
* imp3 (111661252): U3 small nucleolar ribonucleoprotein protein IMP3 [K14560]
* imp4 (111647876): U3 small nucleolar ribonucleoprotein protein IMP4 [K14561]
* nop56 (111670905): nucleolar protein 56 [K14564]
* nop58 (111672412): nucleolar protein 58 [K14565]
* fcf1 (111663174): U3 small nucleolar RNA-associated protein 24 [K14566]
* 111663411: U3 small nucleolar RNA-associated protein 14 [K14567]
* emg1 (111669943): ribosomal RNA small subunit methyltransferase NEP1 [K14568; EC 2.1.1.260]
* bms1 (111664380): ribosome biogenesis protein BMS1 [K14569]
* rexo5 (111651279): RNA exonuclease [K14570; EC 3.1.-.-]
* rexo1 (111654861): RNA exonuclease [K14570; EC 3.1.-.-]
* 111663078: RNA exonuclease [K14570; EC 3.1.-.-]
* nvl (111669548): ribosome biogenesis ATPase [K14571]
* mdn1 (111661364): midasin [K14572]
* rbm28 (111653345): nucleolar protein 4 [K14573]
* sbds (111662213): ribosome maturation protein SDO1 [K14574]
* afg2a (111644652): ATPase family gene 2 protein homolog A [K14575]
* ak6 (111648011): adenylate kinase isoenzyme 6 [K18532; EC 2.7.4.3]
